Protein biosynthesis > organelle machinery > plastidial ribosome > plastidial ribosome-associated proteins > hibernation-promoting factor (PSRP1)
Durio zibethinus, MapMan bin assignment (PLAZA 5.0)

Identifier: 17.7.2.3.1
Parent bin: Protein biosynthesis > organelle machinery > plastidial ribosome > plastidial ribosome-associated proteins

Genes assigned to this bin (1):
- Duzib205G0029
